Organism: Magnolia biondii
Source: MapMan bin assignment (PLAZA 5.0)

F-type (1):
MBI11_g00130_MAGBIO

Plastidial (1):
MBI05_g13277_MAGBIO

H-type (6):
MBI01_g01241_MAGBIO, MBI01_g01266_MAGBIO, MBI01_g12891_MAGBIO, MBI12_g14174_MAGBIO, MBI15_g32288_MAGBIO, MBI18_g26663_MAGBIO

X-type (1):
MBI06_g27502_MAGBIO

Atypical (9):
MBI04_g36310_MAGBIO, MBI05_g41590_MAGBIO, MBI01_g09950_MAGBIO, MBI07_g28643_MAGBIO, MBI02_g45026_MAGBIO, MBI01_g37491_MAGBIO, MBI05_g36419_MAGBIO, MBI13_g02424_MAGBIO, MBI19_g24068_MAGBIO

Y-type (1):
MBI09_g13284_MAGBIO

Z-type (1):
MBI13_g23031_MAGBIO

Nucleoredoxin (6):
MBI09_g15818_MAGBIO MBI11_g13785_MAGBIO MBI11_g32267_MAGBIO MBI18_g32827_MAGBIO MBI19_g05288_MAGBIO MBI19_g05289_MAGBIO

Plastidial (1):
MBI19_g17415_MAGBIO

MapMan bin: Redox homeostasis > thiol-based redox regulation > thioredoxin activities
Identifier: 10.4.3
Parent bin: Redox homeostasis > thiol-based redox regulation
Child terms with annotated genes: Redox homeostasis > thiol-based redox regulation > thioredoxin activities > F-type thioredoxin (1); Redox homeostasis > thiol-based redox regulation > thioredoxin activities > plastidial thioredoxin (CDSP32) (1); Redox homeostasis > thiol-based redox regulation > thioredoxin activities > H-type thioredoxin (6); Redox homeostasis > thiol-based redox regulation > thioredoxin activities > X-type thioredoxin (1); Redox homeostasis > thiol-based redox regulation > thioredoxin activities > atypical thioredoxin (ACHT) (9); Redox homeostasis > thiol-based redox regulation > thioredoxin activities > Y-type thioredoxin (1); Redox homeostasis > thiol-based redox regulation > thioredoxin activities > Z-type thioredoxin (1); Redox homeostasis > thiol-based redox regulation > thioredoxin activities > nucleoredoxin (6); Redox homeostasis > thiol-based redox regulation > thioredoxin activities > plastidial thioredoxin (WCRKC) (1)
